One subsystem of EMBL GEMs Kitasatospora azatica KCTC 9699, a genome-scale metabolic model of Kitasatospora azatica KCTC 9699: 33 reactions and 35 genes.
The model file names no subsystems; reactions are grouped by the subsystem or pathway that their identifiers have in BiGG, VMH, KEGG or MetaCyc, so a group may be only a fragment of its pathway.

1. Acetylornithine deacetylase, EC 3.5.1.16
   N2-Acetyl-L-ornithine + H2O → Acetate + Ornithine  (cytosol)
   Genes: WP_035851187.1

2. Ornithine carbamoyltransferase, EC 2.1.3.3
   Carbamoyl phosphate + Ornithine ⇌ L-Citrulline + H+ + Phosphate  (cytosol)
   Genes: WP_035849151.1

3. Argininosuccinate synthase, EC 6.3.4.5
   L-Aspartate + ATP + L-Citrulline → AMP + N(omega)-(L-Arginino)succinate + H+ + Diphosphate  (cytosol)
   Genes: WP_035840970.1

4. Argininosuccinate lyase, EC 4.3.2.1
   N(omega)-(L-Arginino)succinate ⇌ L-Arginine + Fumarate  (cytosol)
   Genes: WP_035840945.1 or WP_035840970.1

5. L Arginine pyruvate transaminase, EC 2.6.1.84
   L-Arginine + Pyruvate ⇌ L-Alanine + 2-Oxoarginine  (cytosol)
   Genes: WP_035850825.1

6. Oxoarginine decarboxylase, EC 4.1.1.75
   H+ + 2-Oxoarginine → CO2 + 4-Guanidinobutanal  (cytosol)

7. 4 Guanidinobutanoate, EC 1.2.1.54
   H2O + NAD+ + 4-Guanidinobutanal → 2 H+ + NADH + 4 Guanidinobutanoate  (cytosol)
   Genes: WP_051970500.1

8. 4-Guanidinobutanoate amidinohydrolase, EC 3.5.3.7
   H2O + 4 Guanidinobutanoate → 4-Aminobutanoate + Urea  (cytosol)

9. 4-aminobutyrate transaminase, EC 2.6.1.19
   4-Aminobutanoate + 2-Oxoglutarate → L-Glutamate + Succinic semialdehyde  (cytosol)
   Genes: WP_035839465.1 or WP_035846241.1

10. N-acetylglutamate synthase, EC 2.3.1.1
   Acetyl-CoA + L-Glutamate → N-Acetyl-L-glutamate + CoA + H+  (cytosol)
   Genes: WP_035843168.1 or WP_035847817.1

11. Acetylglutamate kinase, EC 2.7.2.8
   N-Acetyl-L-glutamate + ATP → N-Acetyl-L-glutamyl 5-phosphate + ADP  (cytosol)
   Genes: WP_035840953.1

12. N-acetyl-g-glutamyl-phosphate reductase, EC 1.2.1.38
   N-Acetyl-L-glutamate 5-semialdehyde + NADP+ + Phosphate ⇌ N-Acetyl-L-glutamyl 5-phosphate + H+ + NADPH  (cytosol)
   Genes: WP_035840956.1

13. Acetylornithine transaminase, EC 2.6.1.11
   N2-Acetyl-L-ornithine + 2-Oxoglutarate ⇌ N-Acetyl-L-glutamate 5-semialdehyde + L-Glutamate  (cytosol)
   Genes: WP_035851530.1 or WP_051969359.1

14. N-acetylornithine deacetylase
   N-Acetyl-L-glutamate 5-semialdehyde + H2O → Acetate + L-Glutamate 5-semialdehyde  (cytosol)
   Genes: WP_035851187.1

15. L-glutamate 5-semialdehyde dehydratase (spontaneous)
   L-Glutamate 5-semialdehyde → 1-Pyrroline-5-carboxylate + H+ + H2O  (cytosol)
   Genes: none (spontaneous)

16. 1-pyrroline-5-carboxylate dehydrogenase, EC 1.5.1.12
   1-Pyrroline-5-carboxylate + 2 H2O + NAD+ → L-Glutamate + H+ + NADH  (cytosol)
   Genes: WP_035847180.1 or WP_035854116.1

17. Glutamate 5-kinase, EC 2.7.2.11
   ATP + L-Glutamate → ADP + L-Glutamate 5-phosphate  (cytosol)
   Genes: WP_035849229.1

18. Glutamate-5-semialdehyde dehydrogenase, EC 1.2.1.41
   L-Glutamate 5-phosphate + H+ + NADPH → L-Glutamate 5-semialdehyde + NADP+ + Phosphate  (cytosol)
   Genes: WP_035849231.1

19. Glutamate 5 semialdehyde dehydrogenase, EC 1.2.1.41
   L-Glutamate 5-phosphate + H+ + NADH → L-Glutamate 5-semialdehyde + NAD+ + Phosphate  (cytosol)
   Genes: WP_035849231.1

20. Pyrroline-5-carboxylate reductase, EC 1.5.1.2
   1-Pyrroline-5-carboxylate + 2 H+ + NADPH → NADP+ + L-Proline  (cytosol)
   Genes: WP_035847933.1

21. Proline dehydrogenase, EC 1.5.99.8
   FAD + L-Proline → 1-Pyrroline-5-carboxylate + FADH2 + H+  (cytosol)
   Genes: WP_035841896.1 or WP_035847180.1

22. Pyrroline-5-carboxylate reductase(nadh), EC 1.5.99.8
   1-Pyrroline-5-carboxylate + 2 H+ + NADH → NAD+ + L-Proline  (cytosol)
   Genes: WP_035847933.1

23. Succinate-semialdehyde dehydrogenase (NAD), EC 1.2.1.24
   H2O + NAD+ + Succinic semialdehyde → 2 H+ + NADH + Succinate  (cytosol)
   Genes: WP_035839463.1 or WP_035841083.1 or (WP_035844884.1 and WP_035848256.1)

24. Succinate-semialdehyde dehydrogenase (NADP), EC 1.2.1.79
   H2O + NADP+ + Succinic semialdehyde → 2 H+ + NADPH + Succinate  (cytosol)
   Genes: WP_035839463.1 or WP_035844884.1 or WP_035845095.1 or WP_035848256.1 or (WP_035844884.1 and WP_035848256.1)

25. Ornithine cyclodeaminase, EC 4.3.1.12
   Ornithine → Ammonium + L-Proline  (cytosol)
   Genes: WP_035851304.1

26. Ornithine transaminase, EC 2.6.1.13
   2-Oxoglutarate + Ornithine → L-Glutamate + L-Glutamate 5-semialdehyde  (cytosol)
   Genes: WP_035851530.1

27. Adenosylmethionine decarboxylase, EC 4.1.1.50
   S-Adenosyl-L-methionine + H+ → S-Adenosylmethioninamine + CO2  (cytosol)

28. Spermidine synthase, EC 2.5.1.16
   S-Adenosylmethioninamine + Putrescine → 5-Methylthioadenosine + H+ + Spermidine  (cytosol)
   Genes: WP_035847298.1

29. Methylthioadenosine nucleosidase, EC 3.2.2.9
   5-Methylthioadenosine + H2O → 5-Methylthio-D-ribose + Adenine  (cytosol)
   Genes: WP_035842121.1

30. Aminopeptidase (pro-gly)
   H2O + L-Prolinylglycine → Glycine + L-Proline  (cytosol)
   Genes: WP_035850088.1

31. Carbamoyl-phosphate synthase (glutamine-hydrolysing), EC 6.3.5.5
   2 ATP + L-Glutamine + H2O + Bicarbonate → 2 ADP + Carbamoyl phosphate + L-Glutamate + 2 H+ + Phosphate  (cytosol)
   Genes: WP_035840792.1 or WP_051969351.1

32. Putrescine Transaminase, EC 2.6.1.82
   2-Oxoglutarate + Putrescine → 4-Aminobutanal + L-Glutamate  (cytosol)
   Genes: WP_035839465.1 or WP_035851530.1

33. Aminobutyraldehyde dehydrogenase, EC 1.2.1.3
   4-Aminobutanal + H2O + NAD+ → 4-Aminobutanoate + 2 H+ + NADH  (cytosol)
   Genes: WP_035844985.1 or WP_035846079.1 or WP_035848385.1 or WP_035850341.1

Genes: WP_035839465.1, WP_035846241.1, WP_035844985.1, WP_035846079.1, WP_035848385.1, WP_035850341.1, WP_035840953.1, WP_035843168.1, WP_035847817.1, WP_035851187.1, WP_035851530.1, WP_051969359.1, WP_035840956.1, WP_035850088.1, WP_035840945.1, WP_035840970.1, WP_035850825.1, WP_035840792.1, WP_051969351.1, WP_035849231.1, WP_051970500.1, WP_035849229.1, WP_035842121.1, WP_035849151.1, WP_035851304.1, WP_035847180.1, WP_035854116.1, WP_035847933.1, WP_035841896.1, WP_035847298.1, WP_035839463.1, WP_035841083.1, WP_035844884.1, WP_035848256.1, WP_035845095.1

Subsystem: Arginine and proline metabolism